# Toluene degradation - Mycolicibacterium flavescens
KEGG pathway mflv00623
Organism: Mycolicibacterium flavescens (Prokaryotes > Bacteria > Actinomycetota > Mycolicibacterium)
Derived from the reference map by orthology, which does not show that the pathway is active here.
Class: Metabolism > Xenobiotics biodegradation and metabolism

Reactions:
3-Chloro-2-methyldienelactone => 3-Chloro-2-methylmaleylacetate. 3-Chloro-2-methyldienelactone + H2O <=> 3-Chloro-2-methylmaleylacetate (R09220, EC 3.1.1.45). Catalysed by carboxymethylenebutenolidase: clcD (NCTC10271_02136), NCTC10271_02492, NCTC10271_03176.
2-Chloro-5-methyl-cis-dienelactone => 2-Chloro-5-methylmaleylacetate. 2-Chloro-5-methyl-cis-dienelactone + H2O <=> 2-Chloro-5-methylmaleylacetate (R09222, EC 3.1.1.45). Catalysed by carboxymethylenebutenolidase: clcD, NCTC10271_02492, NCTC10271_03176.
